Organism: Physcomitrium patens
Source: MapMan bin assignment (PLAZA 5.0)

Genes assigned to this bin (1):
- LOC112293683 (uncharacterized LOC112293683)

MapMan bin: Photosynthesis > photophosphorylation > chlororespiration > NADH dehydrogenase-like (NDH) complex > subcomplex B > component PnsB4/NDF6
Identifier: 1.1.8.1.3.4
Parent bin: Photosynthesis > photophosphorylation > chlororespiration > NADH dehydrogenase-like (NDH) complex > subcomplex B
